A KEGG organism pathway
Organism: Buttiauxella agrestis (Prokaryotes > Bacteria > Enterobacteria > Buttiauxella)
The steps and any description are KEGG's general ones. This genome's genes are matched to them by orthology.

Reaction sequence 1
1. Phosphatidate => CDP-diacylglycerol. CTP + Phosphatidate <=> Diphosphate + CDP-diacylglycerol (R01799, EC 2.7.7.41). Catalysed by phosphatidate cytidylyltransferase: BADSM9389_33800.
2. CDP-diacylglycerol => Phosphatidylserine. CDP-diacylglycerol + L-Serine <=> CMP + Phosphatidylserine (R01800, EC 2.7.8.8). Catalysed by CDP-diacylglycerol---serine O-phosphatidyltransferase: BADSM9389_10250.
3. Phosphatidylserine => Phosphatidylethanolamine. Phosphatidylserine <=> Phosphatidylethanolamine + CO2 (R02055, EC 4.1.1.65). Catalysed by phosphatidylserine decarboxylase: BADSM9389_37390.

Further reactions
- 1,2-Diacyl-sn-glycerol => Phosphatidate. ATP + 1,2-Diacyl-sn-glycerol <=> ADP + Phosphatidate (R02240, EC 2.7.1.107). Catalysed by diacylglycerol kinase (ATP): BADSM9389_38840.
- Phosphatidylcholine => 1-Acyl-sn-glycero-3-phosphocholine. Phosphatidylcholine + H2O <=> 1-Acyl-sn-glycero-3-phosphocholine + Fatty acid (R01315, EC 3.1.1.4). Catalysed by phospholipase A1/A2: BADSM9389_39820.
- Phosphatidylcholine => 2-Acyl-sn-glycero-3-phosphocholine. Phosphatidylcholine + H2O <=> 2-Acyl-sn-glycero-3-phosphocholine + Fatty acid (R01316, EC 3.1.1.32). Catalysed by phospholipase A1/A2: BADSM9389_39820.
- sn-Glycero-3-phosphocholine => sn-Glycerol 3-phosphate + Choline. sn-Glycero-3-phosphocholine + H2O <=> Choline + sn-Glycerol 3-phosphate (R01030, EC 3.1.4.46). Catalysed by glycerophosphoryl diester phosphodiesterase: BADSM9389_01120.
- sn-Glycerol 3-phosphate <=> Glycerone phosphate. sn-Glycerol 3-phosphate + NAD+ <=> Glycerone phosphate + NADH + H+ (R00842, EC 1.1.1.94). Catalysed by glycerol-3-phosphate dehydrogenase (NAD(P)+): BADSM9389_40910.
- 1-Acyl-sn-glycerol 3-phosphate => Phosphatidate. Phosphatidate + CoA <=> 1-Acyl-sn-glycerol 3-phosphate + Acyl-CoA (R02241, EC 2.3.1.51). Catalysed by 1-acyl-sn-glycerol-3-phosphate acyltransferase: BADSM9389_35050.
- sn-Glycerol 3-phosphate <=> Glycerone phosphate. sn-Glycerol 3-phosphate + NADP+ <=> Glycerone phosphate + NADPH + H+ (R00844, EC 1.1.1.94). Catalysed by glycerol-3-phosphate dehydrogenase (NAD(P)+): BADSM9389_40910.
- sn-Glycerol 3-phosphate <=> Glycerone phosphate. sn-Glycerol 3-phosphate + FAD <=> Glycerone phosphate + FADH2 (R00848, EC 1.1.5.3). Catalysed by glycerol-3-phosphate dehydrogenase: BADSM9389_29040, BADSM9389_02770; glycerol-3-phosphate dehydrogenase subunit B: BADSM9389_29050; glycerol-3-phosphate dehydrogenase subunit C: BADSM9389_29060.
- sn-Glycerol 3-phosphate => 1-Acyl-sn-glycerol 3-phosphate. sn-Glycerol 3-phosphate + Acyl-CoA <=> 1-Acyl-sn-glycerol 3-phosphate + CoA (R00851, EC 2.3.1.15). Catalysed by glycerol-3-phosphate O-acyltransferase: BADSM9389_38850.
- sn-Glycerol 3-phosphate => 1-Acyl-sn-glycerol 3-phosphate. Acyl phosphate + sn-Glycerol 3-phosphate <=> 1-Acyl-sn-glycerol 3-phosphate + Orthophosphate (R12241, EC 2.3.1.275). Catalysed by acyl phosphate:glycerol-3-phosphate acyltransferase: plsY (BADSM9389_35450).
- Phosphatidylserine => 2-Acyl-sn-glycero-3-phosphoserine. Phosphatidylserine + H2O <=> 2-Acyl-sn-glycero-3-phosphoserine + Fatty acid (R04034, EC 3.1.1.32). Catalysed by phospholipase A1/A2: BADSM9389_39820.
- Ethanolamine <=> Acetaldehyde. Ethanolamine <=> Acetaldehyde + Ammonia (R00749, EC 4.3.1.7). Catalysed by ethanolamine ammonia-lyase large subunit: BADSM9389_10970; ethanolamine ammonia-lyase small subunit: BADSM9389_10960.
- Phosphatidylethanolamine => 1-Acyl-sn-glycero-3-phosphoethanolamine. Phosphatidylethanolamine + H2O <=> 1-Acyl-sn-glycero-3-phosphoethanolamine + Fatty acid (R02053, EC 3.1.1.4). Catalysed by phospholipase A1/A2: BADSM9389_39820.
- sn-Glycero-3-phosphoethanolamine => Ethanolamine + sn-Glycerol 3-phosphate. sn-Glycero-3-phosphoethanolamine + H2O <=> Ethanolamine + sn-Glycerol 3-phosphate (R01470, EC 3.1.4.46). Catalysed by glycerophosphoryl diester phosphodiesterase: BADSM9389_01120.
- Phosphatidylethanolamine => 2-Acyl-sn-glycero-3-phosphoethanolamine. Phosphatidylethanolamine + H2O <=> 2-Acyl-sn-glycero-3-phosphoethanolamine + Fatty acid (R02054, EC 3.1.1.32). Catalysed by phospholipase A1/A2: BADSM9389_39820.
- 2-Acyl-sn-glycero-3-phosphoethanolamine => Phosphatidylethanolamine. Acyl-[acyl-carrier protein] + 2-Acyl-sn-glycero-3-phosphoethanolamine <=> Acyl-carrier protein + Phosphatidylethanolamine (R04864, EC 2.3.1.40). Catalysed by acyl-[acyl-carrier-protein]-phospholipid O-acyltransferase / long-chain-fatty-acid--[acyl-carrier-protein] ligase: BADSM9389_08550.
- CDP-diacylglycerol => Phosphatidate. CDP-diacylglycerol + H2O <=> CMP + Phosphatidate (R01797, EC 3.6.1.26). Catalysed by CDP-diacylglycerol pyrophosphatase: BADSM9389_40820.
- CDP-diacylglycerol => Phosphatidylglycerophosphate. CDP-diacylglycerol + sn-Glycerol 3-phosphate <=> CMP + Phosphatidylglycerophosphate (R01801, EC 2.7.8.5). Catalysed by CDP-diacylglycerol---glycerol-3-phosphate 3-phosphatidyltransferase: BADSM9389_16460.
- Phosphatidylglycerophosphate => Phosphatidylglycerol. Phosphatidylglycerophosphate + H2O <=> Phosphatidylglycerol + Orthophosphate (R02029, EC 3.1.3.27). Catalysed by phosphatidylglycerophosphatase A: BADSM9389_32260; phosphatidylglycerophosphatase B: BADSM9389_20230; phosphatidylglycerophosphatase C: BADSM9389_10500.
- Phosphatidylglycerol => Cardiolipin. 2 Phosphatidylglycerol <=> Cardiolipin + Glycerol (R07390, EC 2.7.8.-). Catalysed by cardiolipin synthase A/B: clsB (BADSM9389_28630), BADSM9389_23150.
- Phosphatidylglycerol => Cardiolipin. Phosphatidylglycerol + Phosphatidylethanolamine <=> Cardiolipin + Ethanolamine (R11062, EC 2.7.8.-). Catalysed by cardiolipin synthase C: BADSM9389_26080.

Other genes on the map
- BADSM9389_39780: lysophospholipase L2 [K01048; EC 3.1.1.5]

Compounds on the reference map, across all species
Acyl-CoA; L-Serine; Acetaldehyde; sn-Glycerol 3-phosphate; Glycerone phosphate; Choline; Phosphatidylcholine; Ethanolamine; CDP-diacylglycerol; CDP-choline; Phosphatidylglycerol; Ethanolamine phosphate; Phosphatidylethanolamine; Phosphatidate; CDP-glycerol; CDP-ethanolamine; Choline phosphate; sn-Glycerol 1-phosphate; 1,2-Diacyl-sn-glycerol; sn-Glycero-3-phosphocholine; 1-Acyl-sn-glycerol 3-phosphate; 1-Phosphatidyl-D-myo-inositol; N-Methylethanolamine phosphate; sn-Glycero-3-phosphoethanolamine; Phosphatidyl-N-methylethanolamine; Acetylcholine; Phosphatidylserine; Acylglycerone phosphate; 1-Acylglycerophosphoinositol; L-Serine-phosphoethanolamine; Phosphatidylglycerophosphate; 2-Acyl-sn-glycerol 3-phosphate; 1-Acyl-sn-glycero-3-phosphocholine; 2-Acyl-sn-glycero-3-phosphocholine; Phosphatidyl-N-dimethylethanolamine; 1-Acyl-sn-glycero-3-phosphoethanolamine; 3-(O-Geranylgeranyl)-sn-glycerol 1-phosphate; 2,3-Bis-(O-geranylgeranyl)-sn-glycerol 1-phosphate; 2-Acyl-sn-glycero-3-phosphoethanolamine; 2-Acyl-sn-glycero-3-phosphoserine; Aminoacyl-phosphatidylglycerol; Cardiolipin; Triethanolamine; Diethanolamine; Phosphodimethylethanolamine; CDP-2,3-bis-(O-geranylgeranyl)-sn-glycerol; 1-Acyl-sn-glycero-3-phosphoserine; 1-Acyl-sn-glycero-3-phosphoglycerol; Monolysocardiolipin; Diacylglycerylhomoserine; Diacylglyceryl-N,N,N-trimethylhomoserine; 2,3-Bis-(O-geranylgeranyl)-sn-glycero-1-phospho-L-serine; 2,3-Bis-(O-phytanyl)-sn-glycerol 1-phosphate; Heptaprenylglyceryl phosphate; Heptaprenylglycerol; Diacetylheptaprenylglycerol

Name of this pathway: Glycerophospholipid metabolism - Buttiauxella agrestis
KEGG pathway bage00564
Class: Metabolism > Lipid metabolism

Modules complete in this genome
- Phosphatidylethanolamine (PE) biosynthesis, PA => PS => PE (M00093)

Related pathways
- Glycolysis / Gluconeogenesis; Glycine, serine and threonine metabolism; Glycerolipid metabolism; Inositol phosphate metabolism; Ether lipid metabolism; Pyruvate metabolism
